Glycolysis in Shewanella canadensis

Class: Carbohydrate degradation. Proteins placed by automatic annotation (unreviewed entries).

Sub-pathway: D-glyceraldehyde 3-phosphate and glycerone phosphate from D-glucose
Step 2 of 4: glucose-6-phosphate isomerase (EC 5.3.1.9). Genes: pgi (EKG38_09080, A0A3S0LML6)
  alpha-D-glucose 6-phosphate = beta-D-fructose 6-phosphate [RHEA:11816]
Step 4 of 4: fructose-bisphosphate aldolase (EC 4.1.2.13). Genes: EKG38_02335 (A0A3S0KZ61)
  beta-D-fructose 1,6-bisphosphate = D-glyceraldehyde 3-phosphate + dihydroxyacetone phosphate [RHEA:14729]

Sub-pathway: D-glyceraldehyde 3-phosphate from glycerone phosphate
Step 1 of 1: triose-phosphate isomerase (EC 5.3.1.1). Genes: tpiA (EKG38_20830, A0A3S0KT04)
  D-glyceraldehyde 3-phosphate = dihydroxyacetone phosphate [RHEA:18585]

Sub-pathway: pyruvate from D-glyceraldehyde 3-phosphate
Step 2 of 5: phosphoglycerate kinase (EC 2.7.2.3). Genes: pgk (EKG38_02330, A0A3S0IQS8)
  (2R)-3-phosphoglycerate + ATP = (2R)-3-phospho-glyceroyl phosphate + ADP [RHEA:14801]
Step 3 of 5: phosphoglycerate mutase (2,3-diphosphoglycerate-dependent) (EC 5.4.2.11); phosphoglycerate mutase (2,3-diphosphoglycerate-independent) (EC 5.4.2.12). Genes: gpmI (EKG38_18895, A0A431WP90)
  (2R)-2-phosphoglycerate = (2R)-3-phosphoglycerate [RHEA:15901]
Step 4 of 5: phosphopyruvate hydratase (EC 4.2.1.11). Genes: eno (EKG38_12520, A0A3S0LLP5)
  (2R)-2-phosphoglycerate = phosphoenolpyruvate + H2O [RHEA:10164]
Step 5 of 5: pyruvate kinase (EC 2.7.1.40). Genes: pyk (EKG38_17925, A0A3S0IL01)
  pyruvate + ATP = phosphoenolpyruvate + ADP + H(+) [RHEA:18157]
